Organism: Sapajus apella. Proteins placed by automatic annotation (unreviewed entries).

Sub-pathway: phosphatidylethanolamine from CDP-diacylglycerol
Step 2 of 2: phosphatidylserine decarboxylase (EC 4.1.1.65). Genes: PISD (A0A6J3G2Z0)
  a 1,2-diacyl-sn-glycero-3-phospho-L-serine + H(+) = a 1,2-diacyl-sn-glycero-3-phosphoethanolamine + CO2 [RHEA:20828]

Sub-pathway: phosphatidylethanolamine from ethanolamine
Step 2 of 3: ethanolamine-phosphate cytidylyltransferase (EC 2.7.7.14). Genes: PCYT2 (A0A6J3EVV8)
  phosphoethanolamine + CTP + H(+) = CDP-ethanolamine + diphosphate [RHEA:24592]

Not placed at a step:
Other members. Genes: PCYT2 (A0A6J3ER59)

Pathway: phosphatidylethanolamine biosynthesis (phospholipid metabolism) in Sapajus apella.
